Organism: Saccharomyces cerevisiae S288C

Components:
1. FUR1 (Uracil phosphoribosyltransferase, UniProt P18562)
2. URK1 (Uridine kinase, UniProt P27515)

Evidence: machine learning method evidence used in automatic assertion (ECO:0008004)

Complex: Predicted complex FUR1-URK1
Complex Portal accession: CPX-27062